MapMan bin: Lipid metabolism > lipid degradation > fatty acid degradation
Species: Micromonas commoda
Database: MapMan bin assignment (PLAZA 5.0)
Identifier: 5.7.3
Parent bin: Lipid metabolism > lipid degradation
Child terms with annotated genes: Lipid metabolism > lipid degradation > fatty acid degradation > peroxisomal long-chain acyl-CoA synthetase (LACS6/7) (1); Lipid metabolism > lipid degradation > fatty acid degradation > core beta-oxidation (2); Lipid metabolism > lipid degradation > fatty acid degradation > alternative beta-oxidation (1); Lipid metabolism > lipid degradation > fatty acid degradation > auxiliary degradation activities (1); Lipid metabolism > lipid degradation > fatty acid degradation > glyoxylate cycle (3)

Lipid metabolism > lipid degradation > fatty acid degradation > peroxisomal long-chain acyl-CoA synthetase (LACS6/7) (1):
- MCO15G554

Lipid metabolism > lipid degradation > fatty acid degradation > core beta-oxidation (2):
- MCO11G884
- MCO15G175

Lipid metabolism > lipid degradation > fatty acid degradation > alternative beta-oxidation (1):
MCO01G041

Lipid metabolism > lipid degradation > fatty acid degradation > auxiliary degradation activities (1):
MCO11G628

Lipid metabolism > lipid degradation > fatty acid degradation > glyoxylate cycle (3):
MCO02G216 MCO05G529 MCO09G285
